# Inositol phosphate metabolism - Pseudomonas shahriarae
KEGG pathway pshh00562
Organism: Pseudomonas shahriarae (Prokaryotes > Bacteria > other Gammaproteobacteria > Pseudomonas)
Projected from a reference pathway through KEGG orthologs, so not all of it need apply to this organism.
Class: Metabolism > Carbohydrate metabolism

Reactions:
  1D-myo-Inositol 3-phosphate => myo-Inositol. 1D-myo-Inositol 3-phosphate + H2O <=> myo-Inositol + Orthophosphate (R01187, EC 3.1.3.25). Catalysed by myo-inositol-1(or 4)-monophosphatase: HU773_006050.
  Inositol 1-phosphate => myo-Inositol. Inositol 1-phosphate + H2O <=> myo-Inositol + Orthophosphate (R01185, EC 3.1.3.25). Catalysed by myo-inositol-1(or 4)-monophosphatase: HU773_006050.
  myo-Inositol <=> 2,4,6/3,5-Pentahydroxycyclohexanone. myo-Inositol + NAD+ <=> 2,4,6/3,5-Pentahydroxycyclohexanone + NADH + H+ (R01183, EC 1.1.1.18). Catalysed by myo-inositol 2-dehydrogenase / D-chiro-inositol 1-dehydrogenase: HU773_011135.
  2,4,6/3,5-Pentahydroxycyclohexanone <=> 3D-3,5/4-Trihydroxycyclohexane-1,2-dione. 2,4,6/3,5-Pentahydroxycyclohexanone <=> 3D-3,5/4-Trihydroxycyclohexane-1,2-dione + H2O (R02782, EC 4.2.1.44). Catalysed by inosose dehydratase: iolE (HU773_011120).
  3D-3,5/4-Trihydroxycyclohexane-1,2-dione => 5-Deoxy-D-glucuronate. 3D-3,5/4-Trihydroxycyclohexane-1,2-dione + H2O <=> 5-Deoxy-D-glucuronate (R08603, EC 3.7.1.22). Catalysed by 3D-(3,5/4)-trihydroxycyclohexane-1,2-dione acylhydrolase (decyclizing): iolD (HU773_011130).
  5-Deoxy-D-glucuronate <=> 2-Deoxy-5-keto-D-gluconic acid (R08503, EC 5.3.1.30). Catalysed by 5-deoxy-glucuronate isomerase: iolB (HU773_011125).
  2-Deoxy-5-keto-D-gluconic acid => 2-Deoxy-5-keto-D-gluconic acid 6-phosphate. 2-Deoxy-5-keto-D-gluconic acid + ATP <=> 2-Deoxy-5-keto-D-gluconic acid 6-phosphate + ADP (R05661, EC 2.7.1.92). Catalysed by 5-dehydro-2-deoxygluconokinase: iolC (HU773_011115).
  3-Oxopropanoate => Acetyl-CoA. 3-Oxopropanoate + CoA + NAD+ <=> Acetyl-CoA + CO2 + NADH + H+ (R00705, EC 1.2.1.18, 1.2.1.27). Catalysed by malonate-semialdehyde dehydrogenase (acetylating) / methylmalonate-semialdehyde dehydrogenase: HU773_004100, HU773_004165.
  3-Oxopropanoate => Acetyl-CoA. 3-Oxopropanoate + CoA + NADP+ <=> Acetyl-CoA + CO2 + NADPH + H+ (R00706, EC 1.2.1.18). Catalysed by malonate-semialdehyde dehydrogenase (acetylating) / methylmalonate-semialdehyde dehydrogenase: HU773_004100, HU773_004165.
  Glycerone phosphate => D-Glyceraldehyde 3-phosphate. D-Glyceraldehyde 3-phosphate <=> Glycerone phosphate (R01015, EC 5.3.1.1). Catalysed by triosephosphate isomerase (TIM): tpiA (HU773_004650).
  myo-Inositol 4-phosphate => myo-Inositol. myo-Inositol 4-phosphate + H2O <=> myo-Inositol + Orthophosphate (R01186, EC 3.1.3.25). Catalysed by myo-inositol-1(or 4)-monophosphatase: HU773_006050.
  1D-chiro-Inositol <=> 1-Keto-D-chiro-inositol. 1D-chiro-Inositol + NAD+ <=> 1-Keto-D-chiro-inositol + NADH + H+ (R09951, EC 1.1.1.369). Catalysed by myo-inositol 2-dehydrogenase / D-chiro-inositol 1-dehydrogenase: HU773_011135.
